Lipopolysaccharide biosynthesis - Tardiphaga alba
KEGG pathway talz00540
Organism: Tardiphaga alba (Prokaryotes > Bacteria > Alphaproteobacteria > Tardiphaga)
The steps and any description are KEGG's general ones. This genome's genes are matched to them by orthology.
Class: Metabolism > Glycan biosynthesis and metabolism

Lipopolysaccharide (LPS) is the major component of the outer membrane of Gram-negative bacteria consisting of three domains: a hydrophobic anchor called lipid A, a non-repeating core oligosaccharide (OS) and a repetitive glycan polymer called O-antigen or O-polysaccharide (O-PS). The enzymes for the biosynthesis of lipid A are well conserved among Gram-negative bacterial species. The core OS connecting lipid A with O-antigen is divided into inner and outer parts. Five core types, K-12 and R1-R4, are identified in Escherichia coli, with the common inner part composed of Kdo (ketodeoxyoctulosonic acid) and Hep (heptose) residues and the outer part made of various sugar residues. O-antigen is the most variable part used for serotyping of pathogenic Escherichia coli, where about 170 types are known. All three domains are involved in toxicity, pathogenicity, antimicrobial resistance and other activities.

KDO2-lipid A biosynthesis, Raetz pathway, LpxL-LpxM type (module M00060, partly present):
1) UDP-N-acetyl-alpha-D-glucosamine => UDP-3-O-(3-hydroxytetradecanoyl)-N-acetylglucosamine. (3R)-3-Hydroxytetradecanoyl-[acyl-carrier protein] + UDP-N-acetyl-alpha-D-glucosamine <=> Acyl-carrier protein + UDP-3-O-(3-hydroxytetradecanoyl)-N-acetylglucosamine (R04567, EC 2.3.1.129). Catalysed by UDP-N-acetylglucosamine acyltransferase: RPMA_16135.
2) UDP-3-O-(3-hydroxytetradecanoyl)-N-acetylglucosamine => UDP-3-O-(3-hydroxytetradecanoyl)-D-glucosamine. UDP-3-O-(3-hydroxytetradecanoyl)-N-acetylglucosamine + H2O <=> UDP-3-O-(3-hydroxytetradecanoyl)-D-glucosamine + Acetate (R04587, EC 3.5.1.108). Catalysed by UDP-3-O-[3-hydroxymyristoyl] N-acetylglucosamine deacetylase: RPMA_09195.
3) UDP-3-O-(3-hydroxytetradecanoyl)-D-glucosamine => UDP-2,3-bis(3-hydroxytetradecanoyl)glucosamine. Reaction R04550. No gene is listed for this step.
4) UDP-2,3-bis(3-hydroxytetradecanoyl)glucosamine => Lipid X. UDP-2,3-bis(3-hydroxytetradecanoyl)glucosamine + H2O <=> UMP + Lipid X (R04549, EC 3.6.1.54). Catalysed by UDP-2,3-diacylglucosamine hydrolase: RPMA_16130.
5) UDP-2,3-bis(3-hydroxytetradecanoyl)glucosamine + Lipid X => Lipid A disaccharide. UDP-2,3-bis(3-hydroxytetradecanoyl)glucosamine + Lipid X <=> UDP + Lipid A disaccharide (R04606, EC 2.4.1.182). Catalysed by lipid-A-disaccharide synthase: lpxB (RPMA_16125).
6) Lipid A disaccharide => 2,3,2'3'-Tetrakis(3-hydroxytetradecanoyl)-D-glucosaminyl-1,6-beta-D-glucosamine 1,4'-bisphosphate. ATP + Lipid A disaccharide <=> ADP + 2,3,2'3'-Tetrakis(3-hydroxytetradecanoyl)-D-glucosaminyl-1,6-beta-D-glucosamine 1,4'-bisphosphate (R04657, EC 2.7.1.130). Catalysed by tetraacyldisaccharide 4'-kinase: RPMA_22350.
7) 2,3,2'3'-Tetrakis(3-hydroxytetradecanoyl)-D-glucosaminyl-1,6-beta-D-glucosamine 1,4'-bisphosphate => 3-Deoxy-D-manno-octulosonyl-lipid IV(A). 2,3,2'3'-Tetrakis(3-hydroxytetradecanoyl)-D-glucosaminyl-1,6-beta-D-glucosamine 1,4'-bisphosphate + CMP-3-deoxy-D-manno-octulosonate <=> 3-Deoxy-D-manno-octulosonyl-lipid IV(A) + CMP (R04658, EC 2.4.99.12). Catalysed by 3-deoxy-D-manno-octulosonic-acid transferase: RPMA_22355.
8) 3-Deoxy-D-manno-octulosonyl-lipid IV(A) => KDO2-lipid IVA. 3-Deoxy-D-manno-octulosonyl-lipid IV(A) + CMP-3-deoxy-D-manno-octulosonate <=> KDO2-lipid IVA + CMP (R05074, EC 2.4.99.13). Catalysed by 3-deoxy-D-manno-octulosonic-acid transferase: RPMA_22355.
9) KDO2-lipid IVA => Lauroyl-KDO2-lipid IV(A). Dodecanoyl-[acyl-carrier protein] + KDO2-lipid IVA <=> Lauroyl-KDO2-lipid IV(A) + Acyl-carrier protein (R05146, EC 2.3.1.241). Catalysed by Kdo2-lipid IVA lauroyltransferase/acyltransferase: RPMA_11510.
10) Lauroyl-KDO2-lipid IV(A) => KDO2-lipid A. Reaction R05075. No gene is listed for this step.

Further reactions:
* Octadecanoyl-[acyl-carrier protein] + H. pylori KDO2-lipid IVA <=> Stearoyl-KDO2-lipid IVA + Acyl-carrier protein (R12193, EC 2.3.1.-). Catalysed by Kdo2-lipid IVA lauroyltransferase/acyltransferase: RPMA_11510.
* 3-Deoxy-D-manno-octulosonyl-lipid IV(A) + CMP-3-deoxy-D-manno-octulosonate <=> Di[3-deoxy-D-manno-octulosonyl]-lipid IV(A) + CMP (R06285, EC 2.4.99.13). Catalysed by 3-deoxy-D-manno-octulosonic-acid transferase: RPMA_22355.

Other genes on the map:
* waaF (RPMA_10205): lipopolysaccharide heptosyltransferase II [K02843; EC 2.4.99.24]
